One subsystem of AGORA2 Bacteroides fragilis ERR1204056, a genome-scale metabolic model of Bacteroides fragilis ERR1204056, version 2.01: 30 reactions and 20 genes.

- 45 D-alanine + 45 ATP + Prenol-45n teichoic acid -> 45 AMP + 45 H2O + 45 Diphosphate + Prenol-45n teichoic acid-alanine substituted in the cytosol. D-alanine-polyphosphoribitol ligase, encoded by ERR1204056.contigs.RAST.CDS.2275 and unknown genes.
- Acetyl-CoA + D-Glucosamine 1-phosphate -> N-Acetyl-D-glucosamine 1-phosphate + CoA + H+ in the cytosol. glucosamine-1-phosphate N-acetyltransferase (EC 2.3.1.157), no gene assigned.
- ATP + Ammonium + Undecaprenyl-diphospho-N-acetylmuramoyl-(N-acetylglucosamine)-L-alanyl-D-glutamyl-L-lysyl-D-alanyl-D-alanine -> ADP + H+ + phosphate + Undecaprenyl-diphospho-N-acetylmuramoyl-(N-acetylglucosamine)-L-alanyl-D-glutaminyl-L-lysyl-D-alanyl-D-alanine in the cytosol. glutamine synthetase (uaaAgld) (EC 6.3.1.2), encoded by ERR1204056.contigs.RAST.CDS.3475.
- D-Glucosamine 1-phosphate <-> D-Glucosamine 6-phosphate in the cytosol. phosphoglucosamine mutase (EC 5.4.2.10), encoded by ERR1204056.contigs.RAST.CDS.4115.
- dTDP-4-dehydro-6-deoxy-alpha-D-glucose(2-) -> dTDP-4-dehydro-6-deoxy-L-mannose(2-) in the cytosol. DTDP-4-Dehydrorhamnose 3, 5-Epimerase (EC 5.1.3.13), encoded by ERR1204056.contigs.RAST.CDS.2763 or ERR1204056.contigs.RAST.CDS.3520 or ERR1204056.contigs.RAST.CDS.3878 or ERR1204056.contigs.RAST.CDS.96.
- Myristoyllipoteichoic acid (n=24), linked, unsubstituted + 24 UDP-N-acetyl-alpha-D-glucosamine(2-) <-> 24 H+ + Myristoyllipoteichoic acid (n=24), linked, N-acetyl-D-glucosamine + 24 UDP in the cytosol. myristoyl-lipoteichoic acid synthesis (n=24), linked, N-acetylglucosamine substituted (EC 2.7.8.-), encoded by ERR1204056.contigs.RAST.CDS.824 or ERR1204056.contigs.RAST.CDS.3892.
- Palmitoyllipoteichoic acid (n=24), linked, unsubstituted + 24 UDP-N-acetyl-alpha-D-glucosamine(2-) <-> 24 H+ + Palmitoyllipoteichoic acid (n=24), linked, N-acetyl-D-glucosamine + 24 UDP in the cytosol. palmitoyl-lipoteichoic acid synthesis (n=24), linked, N-acetylglucosamine substituted (EC 2.7.8.-), encoded by ERR1204056.contigs.RAST.CDS.824 or ERR1204056.contigs.RAST.CDS.3892.
- Stearoyllipoteichoic acid (n=24), linked, unsubstituted + 24 UDP-N-acetyl-alpha-D-glucosamine(2-) <-> 24 H+ + Stearoyllipoteichoic acid (n=24), linked, N-acetyl-D-glucosamine + 24 UDP in the cytosol. stearoyl-lipoteichoic acid synthesis (n=24), linked, N-acetylglucosamine substituted (EC 2.7.8.-), encoded by ERR1204056.contigs.RAST.CDS.3892 or ERR1204056.contigs.RAST.CDS.824.
- Anteisopentadecanoyllipoteichoic acid (n=24), linked, unsubstituted + 24 UDP-N-acetyl-alpha-D-glucosamine(2-) <-> Anteisopentadecanoyllipoteichoic acid (n=24), linked, N-acetyl-D-glucosamine + 24 H+ + 24 UDP in the cytosol. anteisopentadecanoyl-lipoteichoic acid synthesis (n=24), linked, N-acetylglucosamine substituted (EC 2.7.8.-), encoded by ERR1204056.contigs.RAST.CDS.3892 or ERR1204056.contigs.RAST.CDS.824.
- Anteisoheptadecanoyllipoteichoic acid (n=24), linked, unsubstituted + 24 UDP-N-acetyl-alpha-D-glucosamine(2-) <-> Anteisoheptadecanoyllipoteichoic acid (n=24), linked, N-acetyl-D-glucosamine + 24 H+ + 24 UDP in the cytosol. anteisoheptadecanoyl-lipoteichoic acid synthesis (n=24), linked, N-acetylglucosamine substituted (EC 2.7.8.-), encoded by ERR1204056.contigs.RAST.CDS.824 or ERR1204056.contigs.RAST.CDS.3892.
- Isotetradecanoyllipoteichoic acid (n=24), linked, unsubstituted + 24 UDP-N-acetyl-alpha-D-glucosamine(2-) <-> 24 H+ + Isotetradecanoyllipoteichoic acid (n=24), linked, N-acetyl-D-glucosamine + 24 UDP in the cytosol. isotetradecanoyl-lipoteichoic acid synthesis (n=24), linked, N-acetylglucosamine substituted (EC 2.7.8.-), encoded by ERR1204056.contigs.RAST.CDS.824 or ERR1204056.contigs.RAST.CDS.3892.
- Isopentadecanoyllipoteichoic acid (n=24), linked, unsubstituted + 24 UDP-N-acetyl-alpha-D-glucosamine(2-) <-> 24 H+ + Isopentadecanoyllipoteichoic acid (n=24), linked, N-acetyl-D-glucosamine + 24 UDP in the cytosol. isopentadecanoyl-lipoteichoic acid synthesis (n=24), linked, N-acetylglucosamine substituted (EC 2.7.8.-), encoded by ERR1204056.contigs.RAST.CDS.824 or ERR1204056.contigs.RAST.CDS.3892.
- Isohexadecanoyllipoteichoic acid (n=24), linked, unsubstituted + 24 UDP-N-acetyl-alpha-D-glucosamine(2-) <-> 24 H+ + Isohexadecanoyllipoteichoic acid (n=24), linked, N-acetyl-D-glucosamine + 24 UDP in the cytosol. isohexadecanoyl-lipoteichoic acid synthesis (n=24), linked, N-acetylglucosamine substituted (EC 2.7.8.-), encoded by ERR1204056.contigs.RAST.CDS.3892 or ERR1204056.contigs.RAST.CDS.824.
- Isoheptadecanoyllipoteichoic acid (n=24), linked, unsubstituted + 24 UDP-N-acetyl-alpha-D-glucosamine(2-) <-> 24 H+ + Isoheptadecanoyllipoteichoic acid (n=24), linked, N-acetyl-D-glucosamine + 24 UDP in the cytosol. isoheptadecanoyl-lipoteichoic acid synthesis (n=24), linked, N-acetylglucosamine substituted (EC 2.7.8.-), encoded by ERR1204056.contigs.RAST.CDS.3892 or ERR1204056.contigs.RAST.CDS.824.
- 45 UDP-N-acetyl-D-galactosamine(2-) + 45 UDP-D-glucuronate <-> 45 H+ + teichuronic acid (GlcA + GalNac, 45 repeating unit) + 45 UDP + 45 UMP in the cytosol. teichuronic acid n=45 unlinked GalNAc-GlcA repeated, encoded by unknown genes and ERR1204056.contigs.RAST.CDS.531 and unknown genes.
- H+ + NADPH + UDP-N-acetyl-3-O-(1-carboxyvinyl)-D-glucosamine -> NADP+ + UDP-N-acetylmuramate in the cytosol. UDP-N-acetylenolpyruvoylglucosamine reductase (EC 1.1.1.158), encoded by ERR1204056.contigs.RAST.CDS.2506.
- L-alanine + ATP + UDP-N-acetylmuramate -> ADP + H+ + phosphate + UDP-N-acetylmuramoyl-L-alanine in the cytosol. UDP-N-acetylmuramoyl-L-alanine synthetase (EC 6.3.2.8), encoded by ERR1204056.contigs.RAST.CDS.1067.
- ATP + D-Glutamate + UDP-N-acetylmuramoyl-L-alanine -> ADP + H+ + phosphate + UDP-N-acetylmuramoyl-L-alanyl-D-glutamate in the cytosol. UDP-N-acetylmuramoyl-L-alanyl-D-glutamate synthetase (EC 6.3.2.9), encoded by ERR1204056.contigs.RAST.CDS.1070.
- meso-2,6-Diaminoheptanedioate + ATP + UDP-N-acetylmuramoyl-L-alanyl-D-glutamate -> ADP + H+ + phosphate + UDP-N-acetylmuramoyl-L-alanyl-D-gamma-glutamyl-meso-2,6-diaminopimelate in the cytosol. UDP-N-acetylmuramoyl-L-alanyl-D-glutamyl-meso-2,6-diaminopimelate synthetase (EC 6.3.2.13), encoded by ERR1204056.contigs.RAST.CDS.1072.
- D-Alanyl-D-alanine + ATP + UDP-N-acetylmuramoyl-L-alanyl-D-gamma-glutamyl-meso-2,6-diaminopimelate -> ADP + H+ + phosphate + UDP-N-acetylmuramoyl-L-alanyl-D-glutamyl-meso-2,6-diaminopimeloyl-D-alanyl-D-alanine in the cytosol. UDP-N-acetylmuramoyl-L-alanyl-D-glutamyl-meso-2,6-diaminopimeloyl-D-alanyl-D-alanine synthetase (EC 6.3.2.15), no gene assigned.
- Undecaprenyl phosphate + UDP-N-acetylmuramoyl-L-alanyl-D-glutamyl-meso-2,6-diaminopimeloyl-D-alanyl-D-alanine -> Undecaprenyl-diphospho-N-acetylmuramoyl-L-alanyl-D-glutamyl-meso-2,6-diaminopimeloyl-D-alanyl-D-alanine + UMP in the cytosol. phospho-N-acetylmuramoyl-pentapeptide-transferase (meso-2,6-diaminopimelate) (EC 2.7.8.13), encoded by ERR1204056.contigs.RAST.CDS.1071.
- UDP-N-acetyl-alpha-D-glucosamine(2-) + Undecaprenyl-diphospho-N-acetylmuramoyl-L-alanyl-D-glutamyl-meso-2,6-diaminopimeloyl-D-alanyl-D-alanine -> H+ + Undecaprenyl-diphospho-N-acetylmuramoyl-(N-acetylglucosamine)-L-ala-D-glu-meso-2,6-diaminopimeloyl-D-ala-D-ala + UDP in the cytosol. UDP-N-acetylglucosamine-N-acetylmuramyl-(pentapeptide)pyrophosphoryl-undecaprenol N-acetylglucosamine transferase (EC 2.4.1.227), encoded by ERR1204056.contigs.RAST.CDS.1068.
- ATP + Ammonium + Undecaprenyl-diphospho-N-acetylmuramoyl-(N-acetylglucosamine)-L-ala-D-glu-meso-2,6-diaminopimeloyl-D-ala-D-ala -> ADP + H+ + phosphate + Undecaprenyl-diphospho-N-acetylmuramoyl-(N-acetylglucosamine)-L-alanyl-D-glutaminyl-meso-2,6-diaminopimeloyl-D-alanyl-D-alanine in the cytosol. glutamine synthetase (uaagmda) (EC 6.3.1.2), encoded by ERR1204056.contigs.RAST.CDS.3475.
- Peptidoglycan polymer (n-1 subunits) + H+ + Undecaprenyl-diphospho-N-acetylmuramoyl-(N-acetylglucosamine)-L-ala-D-glu-meso-2,6-diaminopimeloyl-D-ala-D-ala -> Peptidoglycan polymer (n subunits) + CO2 + Undecaprenyl diphosphate in the cytosol. Peptidoglycan subunit synthesis, encoded by ERR1204056.contigs.RAST.CDS.1414.
- H2O + Undecaprenyl diphosphate -> H+ + phosphate + Undecaprenyl phosphate in the cytosol. undecaprenyl-diphosphatase (EC 3.6.1.27), encoded by ERR1204056.contigs.RAST.CDS.1704.
- UDP-N-acetyl-alpha-D-glucosamine(2-) + Undecaprenyl phosphate -> UMP + Undecaprenyl diphospho N-acetyl-glucosamine in the cytosol. UDP-N-acetylglucosamine:undecaprenylphosphate N-acetylglucosamine -1-phosphate transferase (EC 2.7.8.33), encoded by ERR1204056.contigs.RAST.CDS.824 or ERR1204056.contigs.RAST.CDS.3892.
- UDP-N-acetylmuramoyl-L-alanyl-gamma-D-glutamyl-L-lysyl-D-alanyl-D-alanine + Undecaprenyl phosphate -> Undecaprenyl-diphospho-N-acetylmuramoyl-L-alanyl-gamma-D-glutamyl-L-lysyl-D-alanyl-D-alanine + UMP in the cytosol. phospho-N-acetylmuramoyl-pentapeptide-transferase (gamma-glutamate) (EC 2.7.8.13), encoded by ERR1204056.contigs.RAST.CDS.1071.
- Undecaprenyl-diphospho-N-acetylmuramoyl-L-alanyl-gamma-D-glutamyl-L-lysyl-D-alanyl-D-alanine + UDP-N-acetyl-alpha-D-glucosamine(2-) -> H+ + Undecaprenyl-diphospho-N-acetylmuramoyl-(N-acetylglucosamine)-L-alanyl-gamma-D-glutamyl-L-lysyl-D-alanyl-D-alanine + UDP in the cytosol. UDP-N-acetylglucosamine-N-acetylmuramyl-(pentapeptide)pyrophosphoryl-undecaprenol N-acetylglucosamine transferase (EC 2.4.1.227), encoded by ERR1204056.contigs.RAST.CDS.1068.
- ATP + Ammonium + Undecaprenyl-diphospho-N-acetylmuramoyl-(N-acetylglucosamine)-L-alanyl-gamma-D-glutamyl-L-lysyl-D-alanyl-D-alanine -> ADP + H+ + phosphate + Undecaprenyl-diphospho-N-acetylmuramoyl-(N-acetylglucosamine)-L-alanyl-D-isoglutaminyl-L-lysyl-D-alanyl-D-alanine in the cytosol. glutamine synthetase (uaaGgla) (EC 6.3.1.2), encoded by ERR1204056.contigs.RAST.CDS.3475.
- Farnesyl diphosphate + 8 Isopentenyl diphosphate -> 8 Diphosphate + Undecaprenyl diphosphate in the cytosol. Undecaprenyl diphosphate synthase (EC 2.5.1.31), encoded by ERR1204056.contigs.RAST.CDS.4244 or ERR1204056.contigs.RAST.CDS.2364.

Subsystem: Cell wall biosynthesis